Pathway: Terpenoid backbone biosynthesis - Acidihalobacter ferrooxydans
KEGG pathway afy00900
Organism: Acidihalobacter ferrooxydans (Prokaryotes > Bacteria > other Gammaproteobacteria > Acidihalobacter)
Derived from the reference map by orthology, which does not show that the pathway is active here.
Class: Metabolism > Metabolism of terpenoids and polyketides

[C5 isoprenoid biosynthesis, non-mevalonate pathway (module M00096, partly present)]
1) D-Glyceraldehyde 3-phosphate + Pyruvate <=> 1-Deoxy-D-xylulose 5-phosphate. Pyruvate + D-Glyceraldehyde 3-phosphate <=> 1-Deoxy-D-xylulose 5-phosphate + CO2 (R05636, EC 2.2.1.7). Catalysed by 1-deoxy-D-xylulose-5-phosphate synthase: BW247_04730, BW247_13040.
2) 1-Deoxy-D-xylulose 5-phosphate => 2-C-Methyl-D-erythritol 4-phosphate. 2-C-Methyl-D-erythritol 4-phosphate + NADP+ <=> 1-Deoxy-D-xylulose 5-phosphate + NADPH + H+ (R05688, EC 1.1.1.267). Catalysed by 1-deoxy-D-xylulose-5-phosphate reductoisomerase: BW247_09125.
3) 2-C-Methyl-D-erythritol 4-phosphate => 4-(Cytidine 5'-diphospho)-2-C-methyl-D-erythritol. 2-C-Methyl-D-erythritol 4-phosphate + CTP <=> 4-(Cytidine 5'-diphospho)-2-C-methyl-D-erythritol + Diphosphate (R05633, EC 2.7.7.60). Catalysed by 2-C-methyl-D-erythritol 4-phosphate cytidylyltransferase: BW247_09485.
4) 4-(Cytidine 5'-diphospho)-2-C-methyl-D-erythritol => 2-Phospho-4-(cytidine 5'-diphospho)-2-C-methyl-D-erythritol. 4-(Cytidine 5'-diphospho)-2-C-methyl-D-erythritol + ATP <=> 2-Phospho-4-(cytidine 5'-diphospho)-2-C-methyl-D-erythritol + ADP (R05634, EC 2.7.1.148). Catalysed by 4-diphosphocytidyl-2-C-methyl-D-erythritol kinase: BW247_07275.
5) 2-Phospho-4-(cytidine 5'-diphospho)-2-C-methyl-D-erythritol => 2-C-Methyl-D-erythritol 2,4-cyclodiphosphate. 2-Phospho-4-(cytidine 5'-diphospho)-2-C-methyl-D-erythritol <=> 2-C-Methyl-D-erythritol 2,4-cyclodiphosphate + CMP (R05637, EC 4.6.1.12). Catalysed by 2-C-methyl-D-erythritol 2,4-cyclodiphosphate synthase: BW247_02370.
6) 2-C-Methyl-D-erythritol 2,4-cyclodiphosphate => 1-Hydroxy-2-methyl-2-butenyl 4-diphosphate. 2-C-Methyl-D-erythritol 2,4-cyclodiphosphate + 2 Reduced ferredoxin <=> 1-Hydroxy-2-methyl-2-butenyl 4-diphosphate + H2O + 2 Oxidized ferredoxin (R08689, EC 1.17.7.1). Catalysed by (E)-4-hydroxy-3-methylbut-2-enyl-diphosphate synthase: BW247_08965. Alternatively: 1-Hydroxy-2-methyl-2-butenyl 4-diphosphate + H2O + Oxidized flavodoxin <=> 2-C-Methyl-D-erythritol 2,4-cyclodiphosphate + Reduced flavodoxin (R10859, EC 1.17.7.3). Catalysed by (E)-4-hydroxy-3-methylbut-2-enyl-diphosphate synthase: BW247_08965.
7) 1-Hydroxy-2-methyl-2-butenyl 4-diphosphate => Isopentenyl diphosphate. 1-Hydroxy-2-methyl-2-butenyl 4-diphosphate + 2 Reduced ferredoxin + 2 H+ <=> Isopentenyl diphosphate + 2 Oxidized ferredoxin + H2O (R05884, EC 1.17.7.4). Catalysed by 4-hydroxy-3-methylbut-2-en-1-yl diphosphate reductase: BW247_04735, BW247_14190.
8) Isopentenyl diphosphate <=> Dimethylallyl diphosphate. Reaction R01123. No gene is listed for this step.

[C10-C20 isoprenoid biosynthesis, bacteria (module M00364, partly present)]
1) Dimethylallyl diphosphate + Isopentenyl diphosphate => Geranyl diphosphate. Dimethylallyl diphosphate + Isopentenyl diphosphate <=> Diphosphate + Geranyl diphosphate (R01658, EC 2.5.1.1). Catalysed by geranylgeranyl diphosphate synthase, type II: BW247_13035.
2) Geranyl diphosphate + Isopentenyl diphosphate => trans,trans-Farnesyl diphosphate. Geranyl diphosphate + Isopentenyl diphosphate <=> Diphosphate + trans,trans-Farnesyl diphosphate (R02003, EC 2.5.1.10). Catalysed by geranylgeranyl diphosphate synthase, type II: BW247_13035.
3) trans,trans-Farnesyl diphosphate + Isopentenyl diphosphate => Geranylgeranyl diphosphate. trans,trans-Farnesyl diphosphate + Isopentenyl diphosphate <=> Diphosphate + Geranylgeranyl diphosphate (R02061, EC 2.5.1.29). Catalysed by geranylgeranyl diphosphate synthase, type II: BW247_13035.

[Further reactions]
- trans-Anhydromevalonate 5-phosphate => Isopentenyl phosphate. trans-Anhydromevalonate 5-phosphate <=> Isopentenyl phosphate + CO2 (R12895, EC 4.1.1.126). Catalysed by flavin prenyltransferase: BW247_06600.
- 1-Hydroxy-2-methyl-2-butenyl 4-diphosphate => Dimethylallyl diphosphate. Dimethylallyl diphosphate + 2 Oxidized ferredoxin + H2O <=> 1-Hydroxy-2-methyl-2-butenyl 4-diphosphate + 2 Reduced ferredoxin + 2 H+ (R08210, EC 1.17.7.4). Catalysed by 4-hydroxy-3-methylbut-2-en-1-yl diphosphate reductase: BW247_04735, BW247_14190.
- trans,trans-Farnesyl diphosphate => di-trans,poly-cis-Undecaprenyl diphosphate. trans,trans-Farnesyl diphosphate + 8 Isopentenyl diphosphate <=> di-trans,poly-cis-Undecaprenyl diphosphate + 8 Diphosphate (R06447, EC 2.5.1.31). Catalysed by undecaprenyl diphosphate synthase: BW247_09135.
- trans,trans-Farnesyl diphosphate => all-trans-Octaprenyl diphosphate. trans,trans-Farnesyl diphosphate + 5 Isopentenyl diphosphate <=> all-trans-Octaprenyl diphosphate + 5 Diphosphate (R09248, EC 2.5.1.90). Catalysed by octaprenyl-diphosphate synthase: BW247_00250.
- S-Farnesyl protein => Protein C-terminal S-farnesyl-L-cysteine. S-Farnesyl protein + H2O <=> Protein C-terminal S-farnesyl-L-cysteine + Peptide (R09845, EC 3.4.24.84). Catalysed by STE24 endopeptidase: BW247_06990.
